EMBL GEMs Actinoplanes derwentensis DSM 43941: Exchange and demand reactions
Organism: Actinoplanes derwentensis DSM 43941
201 reactions.

Boundary reactions, extracellular space, both ways: (S)-Propane-1,2-diol; D-Glucose; H2O; 2',3'-Cyclic AMP; 2',3'-Cyclic CMP; 2',3'-Cyclic GMP; 2',3'-Cyclic UMP; H+; 2-Phosphoglycolate; L-Leucine; 3'-AMP; 3'-cmp; 3'-GMP; 3 Hydroxyphenylacetic acid; 3-Methylbutanoic acid; 3'-UMP; 4-Hydroxybenzoate; 4-Hydroxy-L-threonine; Chloride; Dextrin; Starch; L-Arabinose; Alpha-L-Arabinan (3 subunits); L Arabinitol; Acetaldehyde; Acetate; Choline; Phosphate; Acetyl-cystine-bimane; Adenosine; Inosine; Ammonium; Acetamide; Agmatine; L-Malate; D-Alanyl-D-alanine; D-Alanine; L-Glutamine; L-Arginine; Allantoin; AMP; Cys-Gly; Maltose; Maltotriose; N-Acetyl-D-glucosamine(anhydrous)N-Acetylmuramic acid; D Arabinose; Fe3+; L-Lysine; Ornithine; L-Ascorbate; Arsenite; Arsenate; Potassium; L-Proline; Cellobiose; Methanol; Bimane; Butanesulfonate; Butanesulfonate; Butyrate (n-C4:0); Benzyl alcohol; Benzoate; Calcium; 1,5-Diaminopentane; Cellulose (n=4 repeating units); Citrate; Magnesium; Mn2+; Co2+; Zinc; Succinate; Formate; CMP; CO2; Carbon monoxide; Cytosine; Cu2+; Cu+; O2; L-Glutamate; Deoxyadenosine; DAMP; Decanoate (n-C10:0); DCMP; Deoxycytidine; DGMP; Deoxyguanosine; DTMP; 1-deoxy-D-xylulose; Celluose (n=500 repeating units, beta-1,4 glc); D-Galacturonate; Ethanesulfonate; Ethanesulfonate; Ethanol; H2; Fe2+; Enterochelin; D-Fructose; Fumarate; Sn-Glycero-3-phospho-1-inositol; D-Galactose; D Galactarate; D-Galactarate; Reduced glutathione; D-Gluconate; D Gluconate; D-Glucarate; D-Glucuronate; Beta-1,3/1,4-glucan (Barley, n=1500, Glc beta1->3,4 Glc); Beta-1,3/1,4-glucan (Barley, n=6, Glc beta1->3,4 Glc); Beta-1,3/1,4-glucan (Barley, n=4, Glc beta1->3,4 Glc); Glycerol 3-phosphate; D-Glyceraldehyde; Glycine betaine; Glycerol; GMP; Guanosine; Guanine; Hydrogen sulfide; 3-hydroxycinnamic acid; Protoheme; Hexanesulfonate; 4-Hydroxyphenylacetate; 3-(3-hydroxy-phenyl)propionate; Hypoxanthine; Taurine; Isobutyrate; L-Isoleucine; IMP; Indole; Myo-Inositol; Isethionic acid; Isethionate; Alpha L Arabinan; Lactose; L-Cysteate; L-Lactate; Laminaribiose; Laminarin (n=30 repeat units, beta -1,3 glc); Maltoheptaose; Maltotetraose; Mannobiose (beta-1,4); Mannotetraose; Two linked disacharide pentapeptide murein units (uncrosslinked, middle of chain); Two disacharide linked murein units, pentapeptide crosslinked tetrapeptide (A2pm->D-ala) (middle of chain); Two disacharide linked murein units, pentapeptide corsslinked tripeptide (A2pm->A2pm) (middle of chain); Three linked disacharide pentapeptide murein units (uncrosslinked, middle of chain); Three disacharide linked murein units (pentapeptide crosslinked tetrapeptide (A2pm->D-ala) tetrapeptide corsslinked tetrapeptide (A2pm->D-ala)) (middle of chain); Melibiose; L-Methionine.
Boundary reactions, extracellular space, both ways: Molybdate; Undecaprenyl-diphospho-N-acetylmuramoyl-(N-acetylglucosamine)-L-ala-D-glu-meso-2,6-diaminopimeloyl-D-ala-D-ala; Undecaprenyl diphosphate; Methanesulfonate; M-Xylene; Nitrite; UMP; Nitrate; Nitric oxide; Oxaloacetate; Undecaprenyl diphosphate galactose-rhamnose-mannose-abequose-acetyl; Octanoate (n-C8:0); Phenylacetic acid; Phthiocerol dimycocerosate A (Mtb); (R)-Pantothenate; Propionate (n-C3:0); L-Prolinylglycine; Putrescine; Pyruvate; Sulfate; Urate; L-Valine; Raffinose; Spermidine; Urea; D-Ribose; L-Rhamnose; Salmochelin-S4; D-Sorbitol; Sulfur; Sucrose; Sulfoacetate; Sulfoacetate; D-tartrate; L-tartrate; Tetrathionate; Toluene; Trehalose; Thiosulfate; Xanthosine 5'-phosphate; Xanthosine; Xylan (12 backbone units, 3 glcur side chain); Xylan (4 backbone units, 1 glcur side chain); Xylan (8 backbone units, 2 glcur side chain); Xylotriose; D-Xylose; Xylobiose.
Boundary reactions, cytosol, leaves the system: 4-Hydroxy-benzyl alcohol; 5'-deoxyribose; Molybdopterin cytosine dinucleotide; Siroheme.